# Purine metabolism - Rugositalea oryzae
KEGG pathway rhz00230
Organism: Rugositalea oryzae (Prokaryotes > Bacteria > Alphaproteobacteria > Rugositalea)
The steps and any description are KEGG's general ones. This genome's genes are matched to them by orthology.
Class: Metabolism > Nucleotide metabolism

[De novo purine biosynthesis, PRPP + glutamine => IMP (module M00048, complete in this genome)]
(1) 5-Phospho-alpha-D-ribose 1-diphosphate + L-Glutamine => 5-Phosphoribosylamine. 5-Phosphoribosylamine + Diphosphate + L-Glutamate <=> L-Glutamine + 5-Phospho-alpha-D-ribose 1-diphosphate + H2O (R01072, EC 2.4.2.14). Catalysed by amidophosphoribosyltransferase: RHPLAN_45170.
(2) 5-Phosphoribosylamine => 5'-Phosphoribosylglycinamide. ATP + 5-Phosphoribosylamine + Glycine <=> ADP + Orthophosphate + 5'-Phosphoribosylglycinamide (R04144, EC 6.3.4.13). Catalysed by phosphoribosylamine---glycine ligase: RHPLAN_15260.
(3) 5'-Phosphoribosylglycinamide => 5'-Phosphoribosyl-N-formylglycinamide. 10-Formyltetrahydrofolate + 5'-Phosphoribosylglycinamide <=> Tetrahydrofolate + 5'-Phosphoribosyl-N-formylglycinamide (R04325, EC 2.1.2.2). Catalysed by phosphoribosylglycinamide formyltransferase 1: RHPLAN_44560.
(4) 5'-Phosphoribosyl-N-formylglycinamide => 2-(Formamido)-N1-(5'-phosphoribosyl)acetamidine. ATP + 5'-Phosphoribosyl-N-formylglycinamide + L-Glutamine + H2O <=> ADP + Orthophosphate + 2-(Formamido)-N1-(5'-phosphoribosyl)acetamidine + L-Glutamate (R04463, EC 6.3.5.3). Catalysed by phosphoribosylformylglycinamidine synthase subunit PurS: RHPLAN_47940; phosphoribosylformylglycinamidine synthase subunit PurQ / glutaminase: RHPLAN_47930; phosphoribosylformylglycinamidine synthase subunit PurL: RHPLAN_47920.
(5) 2-(Formamido)-N1-(5'-phosphoribosyl)acetamidine => Aminoimidazole ribotide. ATP + 2-(Formamido)-N1-(5'-phosphoribosyl)acetamidine <=> ADP + Orthophosphate + Aminoimidazole ribotide (R04208, EC 6.3.3.1). Catalysed by phosphoribosylformylglycinamidine cyclo-ligase: RHPLAN_44550.
(6) Aminoimidazole ribotide => 5-Carboxyamino-1-(5-phospho-D-ribosyl)imidazole. Reaction R07404. No gene is listed for this step.
(7) 5-Carboxyamino-1-(5-phospho-D-ribosyl)imidazole <=> 1-(5-Phospho-D-ribosyl)-5-amino-4-imidazolecarboxylate. Reaction R07405. No gene is listed for this step.
* Alternative to steps 6-7: Aminoimidazole ribotide <=> 1-(5-Phospho-D-ribosyl)-5-amino-4-imidazolecarboxylate. 1-(5-Phospho-D-ribosyl)-5-amino-4-imidazolecarboxylate <=> Aminoimidazole ribotide + CO2 (R04209, EC 4.1.1.21). Catalysed by phosphoribosylaminoimidazole carboxylase / phosphoribosylaminoimidazole-succinocarboxamide synthase: RHPLAN_45860.
(8) 1-(5-Phospho-D-ribosyl)-5-amino-4-imidazolecarboxylate <=> 1-(5'-Phosphoribosyl)-5-amino-4-(N-succinocarboxamide)-imidazole. ATP + 1-(5-Phospho-D-ribosyl)-5-amino-4-imidazolecarboxylate + L-Aspartate <=> ADP + Orthophosphate + 1-(5'-Phosphoribosyl)-5-amino-4-(N-succinocarboxamide)-imidazole (R04591, EC 6.3.2.6). Catalysed by phosphoribosylaminoimidazole carboxylase / phosphoribosylaminoimidazole-succinocarboxamide synthase: RHPLAN_45860; phosphoribosylaminoimidazole-succinocarboxamide synthase: RHPLAN_47970.
(9) 1-(5'-Phosphoribosyl)-5-amino-4-(N-succinocarboxamide)-imidazole <=> 1-(5'-Phosphoribosyl)-5-amino-4-imidazolecarboxamide. 1-(5'-Phosphoribosyl)-5-amino-4-(N-succinocarboxamide)-imidazole <=> Fumarate + 1-(5'-Phosphoribosyl)-5-amino-4-imidazolecarboxamide (R04559, EC 4.3.2.2). Catalysed by adenylosuccinate lyase: RHPLAN_32290.
(10) 1-(5'-Phosphoribosyl)-5-amino-4-imidazolecarboxamide => 1-(5'-Phosphoribosyl)-5-formamido-4-imidazolecarboxamide. 10-Formyltetrahydrofolate + 1-(5'-Phosphoribosyl)-5-amino-4-imidazolecarboxamide <=> Tetrahydrofolate + 1-(5'-Phosphoribosyl)-5-formamido-4-imidazolecarboxamide (R04560, EC 2.1.2.3). Catalysed by phosphoribosylaminoimidazolecarboxamide formyltransferase / IMP cyclohydrolase: RHPLAN_01850.
(11) 1-(5'-Phosphoribosyl)-5-formamido-4-imidazolecarboxamide <=> IMP. IMP + H2O <=> 1-(5'-Phosphoribosyl)-5-formamido-4-imidazolecarboxamide (R01127, EC 3.5.4.10). Catalysed by phosphoribosylaminoimidazolecarboxamide formyltransferase / IMP cyclohydrolase: RHPLAN_01850.

[Adenine ribonucleotide degradation, AMP => Urate (module M00958, complete in this genome)]
(1) AMP => IMP. Reaction R00181. No gene is listed for this step.
(2) IMP => Inosine. IMP + H2O <=> Inosine + Orthophosphate (R01126, EC 3.1.3.5). Catalysed by 5'/3'-nucleotidase: RHPLAN_34390; 5'-nucleotidase / UDP-sugar diphosphatase: RHPLAN_16970.
(3) From the substrate of step 1: AMP => Adenosine. AMP + H2O <=> Adenosine + Orthophosphate (R00183, EC 3.1.3.5). Catalysed by 5'/3'-nucleotidase: RHPLAN_34390; 5'-nucleotidase / UDP-sugar diphosphatase: RHPLAN_16970.
(4) Adenosine => Inosine. Adenosine + H2O <=> Inosine + Ammonia (R01560, EC 3.5.4.4). Catalysed by purine-nucleoside/S-methyl-5'-thioadenosine phosphorylase / adenosine deaminase: RHPLAN_14860.
(5) Inosine <=> Hypoxanthine. Inosine + Orthophosphate <=> Hypoxanthine + alpha-D-Ribose 1-phosphate (R01863, EC 2.4.2.1). Catalysed by purine-nucleoside/S-methyl-5'-thioadenosine phosphorylase / adenosine deaminase: RHPLAN_14860.
(6) Hypoxanthine => Xanthine. Hypoxanthine + NAD+ + H2O <=> Xanthine + NADH + H+ (R01768, EC 1.17.1.4). Catalysed by xanthine dehydrogenase YagR molybdenum-binding subunit: RHPLAN_06460, RHPLAN_22530; xanthine dehydrogenase YagS FAD-binding subunit: RHPLAN_06470, RHPLAN_22520; xanthine dehydrogenase YagT iron-sulfur-binding subunit: RHPLAN_06480, RHPLAN_22510.
(7) Xanthine => Urate. Xanthine + NAD+ + H2O <=> Urate + NADH + H+ (R02103, EC 1.17.1.4). Catalysed by xanthine dehydrogenase YagR molybdenum-binding subunit: RHPLAN_06460, RHPLAN_22530; xanthine dehydrogenase YagS FAD-binding subunit: RHPLAN_06470, RHPLAN_22520; xanthine dehydrogenase YagT iron-sulfur-binding subunit: RHPLAN_06480, RHPLAN_22510.

[Guanine ribonucleotide biosynthesis, IMP => GDP,GTP (module M00050, complete in this genome)]
(1) IMP => Xanthosine 5'-phosphate. IMP + NAD+ + H2O <=> Xanthosine 5'-phosphate + NADH + H+ (R01130, EC 1.1.1.205). Catalysed by IMP dehydrogenase: RHPLAN_45520.
(2) Xanthosine 5'-phosphate => GMP. ATP + Xanthosine 5'-phosphate + Ammonia <=> AMP + Diphosphate + GMP (R01230, EC 6.3.5.2). Catalysed by GMP synthase (glutamine-hydrolysing): RHPLAN_04050, RHPLAN_45420, RHPLAN_61840. Alternatively: ATP + Xanthosine 5'-phosphate + L-Glutamine + H2O <=> AMP + Diphosphate + GMP + L-Glutamate (R01231, EC 6.3.5.2). Catalysed by GMP synthase (glutamine-hydrolysing): RHPLAN_04050, RHPLAN_45420, RHPLAN_61840.
(3) GMP <=> GDP. ATP + GMP <=> ADP + GDP (R00332, EC 2.7.4.8). Catalysed by guanylate kinase: RHPLAN_44860.
(4) GDP <=> GTP. ATP + GDP <=> ADP + GTP (R00330, EC 2.7.4.6). Catalysed by nucleoside-diphosphate kinase: RHPLAN_44740.

[Adenine ribonucleotide biosynthesis, IMP => ADP,ATP (module M00049, complete in this genome)]
(1) IMP => N6-(1,2-Dicarboxyethyl)-AMP. GTP + IMP + L-Aspartate <=> GDP + Orthophosphate + N6-(1,2-Dicarboxyethyl)-AMP (R01135, EC 6.3.4.4). Catalysed by adenylosuccinate synthase: RHPLAN_59900.
(2) N6-(1,2-Dicarboxyethyl)-AMP => AMP. N6-(1,2-Dicarboxyethyl)-AMP <=> Fumarate + AMP (R01083, EC 4.3.2.2). Catalysed by adenylosuccinate lyase: RHPLAN_32290.
(3) AMP <=> ADP. ATP + AMP <=> 2 ADP (R00127, EC 2.7.4.3). Catalysed by adenylate kinase: RHPLAN_41530.
(4) ADP <=> ATP. ATP + NDP <=> ADP + Nucleoside triphosphate (R00331, EC 2.7.4.6). Catalysed by nucleoside-diphosphate kinase: RHPLAN_44740.

[Guanine ribonucleotide degradation, GMP => Urate (module M00959, complete in this genome)]
(1) GMP => Guanosine. GMP + H2O <=> Guanosine + Orthophosphate (R01227, EC 3.1.3.5). Catalysed by 5'/3'-nucleotidase: RHPLAN_34390; 5'-nucleotidase / UDP-sugar diphosphatase: RHPLAN_16970.
(2) Guanosine <=> Guanine. Guanosine + Orthophosphate <=> Guanine + alpha-D-Ribose 1-phosphate (R02147, EC 2.4.2.1). Catalysed by purine-nucleoside/S-methyl-5'-thioadenosine phosphorylase / adenosine deaminase: RHPLAN_14860.
(3) Guanine => Xanthine. Guanine + H2O <=> Xanthine + Ammonia (R01676, EC 3.5.4.3). Catalysed by guanine deaminase: RHPLAN_18220.
(4) Xanthine => Urate. Reaction R02103 (RHPLAN_06460, RHPLAN_22530, RHPLAN_06470, RHPLAN_22520, RHPLAN_06480, RHPLAN_22510), as in step 7 of module M00958.

[Purine degradation, xanthine => urea (module M00546, partly present)]
(1) Xanthine => Urate. Reaction R02103 (RHPLAN_06460, RHPLAN_22530, RHPLAN_06470, RHPLAN_22520, RHPLAN_06480, RHPLAN_22510), as in step 7 of module M00958.
(2) Urate => 5-Hydroxyisourate. Urate + NADH + H+ + Oxygen <=> 5-Hydroxyisourate + NAD+ + H2O (R09514, EC 1.14.13.113). Catalysed by FAD-dependent urate hydroxylase: RHPLAN_06660.
(3) 5-Hydroxyisourate => 5-Hydroxy-2-oxo-4-ureido-2,5-dihydro-1H-imidazole-5-carboxylate. 5-Hydroxyisourate + H2O <=> 5-Hydroxy-2-oxo-4-ureido-2,5-dihydro-1H-imidazole-5-carboxylate (R06601, EC 3.5.2.17). Catalysed by 5-hydroxyisourate hydrolase: RHPLAN_26960.
(4) 5-Hydroxy-2-oxo-4-ureido-2,5-dihydro-1H-imidazole-5-carboxylate => (S)-Allantoin. 5-Hydroxy-2-oxo-4-ureido-2,5-dihydro-1H-imidazole-5-carboxylate <=> (S)-Allantoin + CO2 (R06604, EC 4.1.1.97). Catalysed by 2-oxo-4-hydroxy-4-carboxy-5-ureidoimidazoline decarboxylase: RHPLAN_28600.
(5) (S)-Allantoin <=> Allantoate. (S)-Allantoin + H2O <=> Allantoate (R02425, EC 3.5.2.5). Catalysed by allantoinase: RHPLAN_36270.
(6) Allantoate <=> Urea. Reaction R02422. No gene is listed for this step.

[Deoxyribonucleotide biosynthesis, ADP/GDP/CDP/UDP => dATP/dGTP/dCTP/dUTP (module M00053, partly present)]
(1) ADP => dADP. dADP + Thioredoxin disulfide + H2O <=> Thioredoxin + ADP (R02017, EC 1.17.4.1). Catalysed by ribonucleoside-diphosphate reductase alpha chain: RHPLAN_43870.
(2) dADP <=> dATP. ATP + dADP <=> ADP + dATP (R01137, EC 2.7.4.6). Catalysed by nucleoside-diphosphate kinase: RHPLAN_44740.
(3) New starting compound: GDP => dGDP. dGDP + Thioredoxin disulfide + H2O <=> GDP + Thioredoxin (R02019, EC 1.17.4.1). Catalysed by ribonucleoside-diphosphate reductase alpha chain: RHPLAN_43870.
(4) dGDP <=> dGTP. ATP + dGDP <=> ADP + dGTP (R01857, EC 2.7.4.6). Catalysed by nucleoside-diphosphate kinase: RHPLAN_44740.
(5) New starting compound: CDP => dCDP. dCDP + Thioredoxin disulfide + H2O <=> Thioredoxin + CDP (R02024, EC 1.17.4.1). Catalysed by ribonucleoside-diphosphate reductase alpha chain: RHPLAN_43870.
(6) dCDP => dCTP. ATP + dCDP <=> ADP + dCTP (R02326, EC 2.7.4.6). Catalysed by nucleoside-diphosphate kinase: RHPLAN_44740.
(7) New starting compound: UDP => dUDP. dUDP + Thioredoxin disulfide + H2O <=> Thioredoxin + UDP (R02018, EC 1.17.4.1). Catalysed by ribonucleoside-diphosphate reductase alpha chain: RHPLAN_43870.
(8) dUDP => dUTP. ATP + dUDP <=> ADP + dUTP (R02331, EC 2.7.4.6). Catalysed by nucleoside-diphosphate kinase: RHPLAN_44740.

[Further reactions]
* D-Ribose 5-phosphate => 5-Phospho-alpha-D-ribose 1-diphosphate. ATP + D-Ribose 5-phosphate <=> AMP + 5-Phospho-alpha-D-ribose 1-diphosphate (R01049, EC 2.7.6.1). Catalysed by ribose-phosphate pyrophosphokinase: RHPLAN_00480, RHPLAN_14840.
* 1-(5'-Phosphoribosyl)-5-amino-4-imidazolecarboxamide <=> 5-Amino-4-imidazolecarboxyamide. 1-(5'-Phosphoribosyl)-5-amino-4-imidazolecarboxamide + Diphosphate <=> 5-Amino-4-imidazolecarboxyamide + 5-Phospho-alpha-D-ribose 1-diphosphate (R04378, EC 2.4.2.7). Catalysed by adenine phosphoribosyltransferase: RHPLAN_24860.
* dAMP <=> dADP. ATP + dAMP <=> ADP + dADP (R01547, EC 2.7.4.3). Catalysed by adenylate kinase: RHPLAN_41530.
* dAMP <=> Deoxyadenosine. dAMP + H2O <=> Deoxyadenosine + Orthophosphate (R02088, EC 3.1.3.5, 3.1.3.89). Catalysed by 5'/3'-nucleotidase: RHPLAN_34390; 5'-nucleotidase: RHPLAN_25440; 5'-nucleotidase / UDP-sugar diphosphatase: RHPLAN_16970.
* AMP <=> Adenine. AMP + Diphosphate <=> Adenine + 5-Phospho-alpha-D-ribose 1-diphosphate (R00190, EC 2.4.2.7). Catalysed by adenine phosphoribosyltransferase: RHPLAN_24860.
* Adenosine <=> Adenine. Adenosine + Orthophosphate <=> Adenine + alpha-D-Ribose 1-phosphate (R01561, EC 2.4.2.1). Catalysed by purine-nucleoside/S-methyl-5'-thioadenosine phosphorylase / adenosine deaminase: RHPLAN_14860.
* Xanthine => Xanthosine 5'-phosphate. Xanthosine 5'-phosphate + Diphosphate <=> Xanthine + 5-Phospho-alpha-D-ribose 1-diphosphate (R02142, EC 2.4.2.22). Catalysed by xanthine phosphoribosyltransferase: RHPLAN_43240.
* Xanthosine 5'-phosphate => Xanthosine. Xanthosine 5'-phosphate + H2O <=> Xanthosine + Orthophosphate (R02719, EC 3.1.3.5). Catalysed by 5'/3'-nucleotidase: RHPLAN_34390; 5'-nucleotidase / UDP-sugar diphosphatase: RHPLAN_16970.
* Allantoate => (S)-Ureidoglycine. Allantoate + H2O <=> (S)-Ureidoglycine + Ammonia + CO2 (R02423, EC 3.5.3.9). Catalysed by allantoate deiminase: RHPLAN_35930.
* Urea => HCO3- + Ammonia. Urea + 2 H2O <=> HCO3- + 2 Ammonia (R13420, EC 3.5.1.5). Catalysed by urease subunit alpha: RHPLAN_50970; urease subunit beta: RHPLAN_50980; urease subunit gamma: RHPLAN_50990.
* Oxamate => Oxalate + Ammonia. Oxamate + H2O <=> Oxalate + Ammonia (R11617, EC 3.5.1.126). Catalysed by oxamate amidohydrolase: RHPLAN_13850.
* ATP => AMP. ATP + H2O <=> AMP + Diphosphate (R00087, EC 3.6.1.9). Catalysed by nucleoside triphosphate diphosphatase: RHPLAN_39750.
* ATP => 3',5'-Cyclic AMP. ATP <=> 3',5'-Cyclic AMP + Diphosphate (R00089, EC 4.6.1.1). Catalysed by adenylate cyclase: RHPLAN_10600, RHPLAN_22940, RHPLAN_23070, RHPLAN_49460, RHPLAN_59920, RHPLAN_69280.
* Guanine => GMP. GMP + Diphosphate <=> Guanine + 5-Phospho-alpha-D-ribose 1-diphosphate (R01229, EC 2.4.2.22). Catalysed by xanthine phosphoribosyltransferase: RHPLAN_43240.
* dGTP => dGMP. dGTP + H2O <=> dGMP + Diphosphate (R01855, EC 3.6.1.-). Catalysed by XTP/dITP diphosphohydrolase: RHPLAN_02880.
* dGMP <=> Deoxyguanosine. dGMP + H2O <=> Deoxyguanosine + Orthophosphate (R01968, EC 3.1.3.5, 3.1.3.89). Catalysed by 5'/3'-nucleotidase: RHPLAN_34390; 5'-nucleotidase: RHPLAN_25440; 5'-nucleotidase / UDP-sugar diphosphatase: RHPLAN_16970.
* dGMP <=> dGDP. ATP + dGMP <=> ADP + dGDP (R02090, EC 2.7.4.8). Catalysed by guanylate kinase: RHPLAN_44860.
* N6-Succino-2-amino-2'-deoxyadenylate => dZMP. N6-Succino-2-amino-2'-deoxyadenylate <=> dZMP + Fumarate (R12851, EC 4.3.2.2). Catalysed by adenylosuccinate lyase: RHPLAN_32290.
* dZMP => dZDP. dZMP + ATP <=> dZDP + ADP (R12852, EC 2.7.4.8). Catalysed by guanylate kinase: RHPLAN_44860.
* dZDP => dZTP. dZDP + ATP <=> dZTP + ADP (R12853, EC 2.7.4.6). Catalysed by nucleoside-diphosphate kinase: RHPLAN_44740.
* dGTP => Deoxyguanosine. dGTP + H2O <=> Deoxyguanosine + Triphosphate (R01856, EC 3.1.5.1). Catalysed by dGTPase: RHPLAN_34290.
* GTP => GMP. GTP + H2O <=> GMP + Diphosphate (R00426, EC 3.6.1.9). Catalysed by nucleoside triphosphate diphosphatase: RHPLAN_39750.
* GTP => Guanosine 3'-diphosphate 5'-triphosphate. ATP + GTP <=> AMP + Guanosine 3'-diphosphate 5'-triphosphate (R00429, EC 2.7.6.5). Catalysed by GTP diphosphokinase / guanosine-3',5'-bis(diphosphate) 3'-diphosphatase: RHPLAN_36890.
* Guanosine 3'-diphosphate 5'-triphosphate <=> Guanosine 3',5'-bis(diphosphate). Guanosine 3'-diphosphate 5'-triphosphate + H2O <=> Guanosine 3',5'-bis(diphosphate) + Orthophosphate (R03409, EC 3.6.1.11, 3.6.1.40). Catalysed by exopolyphosphatase / guanosine-5'-triphosphate,3'-diphosphate pyrophosphatase: RHPLAN_44500, RHPLAN_45600.
* Guanosine 3',5'-bis(diphosphate) <=> GDP. Guanosine 3',5'-bis(diphosphate) + H2O <=> GDP + Diphosphate (R00336, EC 3.1.7.2). Catalysed by GTP diphosphokinase / guanosine-3',5'-bis(diphosphate) 3'-diphosphatase: RHPLAN_36890.
* GTP => 3',5'-Cyclic GMP. GTP <=> 3',5'-Cyclic GMP + Diphosphate (R00434, EC 4.6.1.1). Catalysed by adenylate cyclase: RHPLAN_10600, RHPLAN_22940, RHPLAN_23070, RHPLAN_49460, RHPLAN_59920, RHPLAN_69280.
* IDP <=> ITP. ATP + IDP <=> ADP + ITP (R00722, EC 2.7.4.6). Catalysed by nucleoside-diphosphate kinase: RHPLAN_44740.
* ITP => IMP. ITP + H2O <=> IMP + Diphosphate (R00720, EC 3.6.1.66). Catalysed by XTP/dITP diphosphohydrolase: RHPLAN_02880; nucleoside triphosphate diphosphatase: RHPLAN_39750.
* ADP-ribose => D-Ribose 5-phosphate. ADP-ribose + H2O <=> AMP + D-Ribose 5-phosphate (R01054, EC 3.6.1.13, 3.6.1.-). Catalysed by ADP-ribose diphosphatase: RHPLAN_67190.
* alpha-D-Ribose 1-phosphate <=> D-Ribose 5-phosphate (R01057, EC 5.4.2.2). Catalysed by phosphomannomutase / phosphoglucomutase: RHPLAN_67310.
* XTP => Xanthosine 5'-phosphate. XTP + H2O <=> Xanthosine 5'-phosphate + Diphosphate (R02720, EC 3.6.1.66). Catalysed by XTP/dITP diphosphohydrolase: RHPLAN_02880.
* dIDP <=> dITP. ATP + dIDP <=> ADP + dITP (R03530, EC 2.7.4.6). Catalysed by nucleoside-diphosphate kinase: RHPLAN_44740.
* dITP => 2'-Deoxyinosine 5'-phosphate. dITP + H2O <=> 2'-Deoxyinosine 5'-phosphate + Diphosphate (R03531, EC 3.6.1.66). Catalysed by XTP/dITP diphosphohydrolase: RHPLAN_02880.
* 2',3'-Cyclic AMP => 3'-AMP. 2',3'-Cyclic AMP + H2O <=> 3'-AMP (R03537, EC 3.1.4.16). Catalysed by 2',3'-cyclic-nucleotide 2'-phosphodiesterase: RHPLAN_18540.
* 3'-AMP => Adenosine. 3'-AMP + H2O <=> Adenosine + Orthophosphate (R01562, EC 3.1.3.6). Catalysed by 5'/3'-nucleotidase: RHPLAN_34390.
* 2',3'-Cyclic GMP => Guanosine 3'-phosphate. 2',3'-Cyclic GMP + H2O <=> Guanosine 3'-phosphate (R05135, EC 3.1.4.16). Catalysed by 2',3'-cyclic-nucleotide 2'-phosphodiesterase: RHPLAN_18540.
* Guanosine 3'-phosphate => Guanosine. Guanosine 3'-phosphate + H2O <=> Guanosine + Orthophosphate (R02148, EC 3.1.3.6). Catalysed by 5'/3'-nucleotidase: RHPLAN_34390.
* Sulfate => Adenylyl sulfate. ATP + Sulfate <=> Diphosphate + Adenylyl sulfate (R00529, EC 2.7.7.4). Catalysed by bifunctional enzyme CysN/CysC: RHPLAN_51790; sulfate adenylyltransferase subunit 2: RHPLAN_51780.
* Adenylyl sulfate => 3'-Phosphoadenylyl sulfate. ATP + Adenylyl sulfate <=> ADP + 3'-Phosphoadenylyl sulfate (R00509, EC 2.7.1.25). Catalysed by bifunctional enzyme CysN/CysC: RHPLAN_51790.

[Modules complete in this genome]
* De novo purine biosynthesis, PRPP + glutamine => IMP (M00048)
* Adenine ribonucleotide biosynthesis, IMP => ADP,ATP (M00049)
* Guanine ribonucleotide biosynthesis, IMP => GDP,GTP (M00050)
* PRPP biosynthesis, ribose-5P => PRPP (M00005)
* Guanine ribonucleotide degradation, GMP => Urate (M00959)
* Adenine ribonucleotide degradation, AMP => Urate (M00958)
